Organism: Segetibacter aerophilus. Proteins placed by automatic annotation (unreviewed entries).

Sub-pathway: L-histidine from 5-phospho-alpha-D-ribose 1-diphosphate
Step 1 of 9: ATP phosphoribosyltransferase (EC 2.4.2.17). Genes: hisG (SAE01_05280, A0A512B7T1)
  1-(5-phospho-beta-D-ribosyl)-ATP + diphosphate = 5-phospho-alpha-D-ribose 1-diphosphate + ATP [RHEA:18473]
Step 3 of 9: phosphoribosyl-AMP cyclohydrolase (EC 3.5.4.19); phosphoribosyl-ATP diphosphatase (EC 3.6.1.31). Genes: hisIE (SAE01_26020, A0A512BDR9)
  1-(5-phospho-beta-D-ribosyl)-5'-AMP + H2O = 1-(5-phospho-beta-D-ribosyl)-5-[(5-phospho-beta-D-ribosylamino)methylideneamino]imidazole-4-carboxamide [RHEA:20049]
  1-(5-phospho-beta-D-ribosyl)-ATP + H2O = 1-(5-phospho-beta-D-ribosyl)-5'-AMP + diphosphate + H(+) [RHEA:22828]
Step 4 of 9: 1-(5-phosphoribosyl)-5-[(5-phosphoribosylamino)methylideneamino]imidazole-4-carboxamide isomerase (EC 5.3.1.16). Genes: hisA (SAE01_26040, A0A512BDR3)
  1-(5-phospho-beta-D-ribosyl)-5-[(5-phospho-beta-D-ribosylamino)methylideneamino]imidazole-4-carboxamide = 5-[(5-phospho-1-deoxy-D-ribulos-1-ylimino)methylamino]-1-(5-phospho-beta-D-ribosyl)imidazole-4-carboxamide [RHEA:15469]
Step 5 of 9: imidazole glycerol-phosphate synthase (EC 4.3.2.10). Genes: hisF (SAE01_26030, A0A512BE26)
  5-[(5-phospho-1-deoxy-D-ribulos-1-ylimino)methylamino]-1-(5-phospho-beta-D-ribosyl)imidazole-4-carboxamide + L-glutamine = D-erythro-1-(imidazol-4-yl)glycerol 3-phosphate + 5-amino-1-(5-phospho-beta-D-ribosyl)imidazole-4-carboxamide + L-glutamate + H(+) [RHEA:24793]
Step 5 of 9: imidazole glycerol-phosphate synthase (EC 4.3.2.10); glutaminase (EC 3.5.1.2). Genes: hisH (SAE01_26050, A0A512BDS0)
  5-[(5-phospho-1-deoxy-D-ribulos-1-ylimino)methylamino]-1-(5-phospho-beta-D-ribosyl)imidazole-4-carboxamide + L-glutamine = D-erythro-1-(imidazol-4-yl)glycerol 3-phosphate + 5-amino-1-(5-phospho-beta-D-ribosyl)imidazole-4-carboxamide + L-glutamate + H(+) [RHEA:24793]
  L-glutamine + H2O = L-glutamate + NH4(+) [RHEA:15889]
Step 6 of 9: imidazoleglycerol-phosphate dehydratase (EC 4.2.1.19); histidinol-phosphatase (EC 3.1.3.15). Genes: hisB (SAE01_26190, A0A512BDT5)
  D-erythro-1-(imidazol-4-yl)glycerol 3-phosphate = 3-(imidazol-4-yl)-2-oxopropyl phosphate + H2O [RHEA:11040]
  L-histidinol phosphate + H2O = L-histidinol + phosphate [RHEA:14465]
Step 7 of 9: histidinol-phosphate transaminase (EC 2.6.1.9). Genes: hisC (SAE01_05310, A0A512B7V2)
  L-histidinol phosphate + 2-oxoglutarate = 3-(imidazol-4-yl)-2-oxopropyl phosphate + L-glutamate [RHEA:23744]
Step 9 of 9: histidinol dehydrogenase (EC 1.1.1.23). Genes: hisD (SAE01_05300, A0A512B7V4)
  L-histidinol + 2 NAD(+) + H2O = L-histidine + 2 NADH + 3 H(+) [RHEA:20641]

Pathway: L-histidine biosynthesis (amino-acid biosynthesis) in Segetibacter aerophilus.
